Organism: Arabidopsis thaliana
Source: MapMan bin assignment (MapMan store resource 532)

ATP-dependent helicase (1):
- LOS4 (P-loop containing nucleoside triphosphate hydrolases superfamily protein)

Regulatory protein (GLE1) of LOS4 helicase (1):
GLE1

Regulatory protein (1):
- LNO1 (Nuclear pore complex protein)

MapMan bin: RNA processing > RNA export > mRNA export regulation
Identifier: 16.3.4
Parent bin: RNA processing > RNA export
Child terms with annotated genes: RNA processing > RNA export > mRNA export regulation > ATP-dependent helicase (DBP5/LOS4) (1); RNA processing > RNA export > mRNA export regulation > regulatory protein (GLE1) of LOS4 helicase (1); RNA processing > RNA export > mRNA export regulation > regulatory protein (LNO1) (1)
